A KEGG organism pathway
Organism: Helicobacter typhlonius (Prokaryotes > Bacteria > Campylobacterota > Helicobacter)
Projected from a reference pathway through KEGG orthologs, so not all of it need apply to this organism.

## Interactions and regulation (reference wiring, genes placed by orthology)
Key: -> activation, -| inhibition, => induced expression, =| repressed expression, --- binding, -+- dissociation, ..> indirect effect, -/- lost interaction, ... state change.
Acetoacetate is linked to BN2458_PEG1231 [atoS] (relation type not given)
Succinate/(S)-Malate/L-Aspartate is linked to BN2458_PEG0671 [dctB] (relation type not given)
the complex of BN2458_PEG1824 [cheA] + BN2458_PEG2018 [mcp] group (BN2458_PEG2018 [mcp], BN2458_PEG0170 [mcp], BN2458_PEG0122 [mcp], BN2458_PEG0469 [mcp], BN2458_PEG0992 [mcp], BN2458_PEG1103 [mcp], BN2458_PEG1439 [mcp]) + BN2458_PEG1825 [cheW] -> BN2458_PEG0298 [cheY]; BN2458_PEG1500 [cheB]; BN2458_PEG1823 [cheV]/BN2458_PEG0303 [cheV]/BN2458_PEG1083 [cheV] (phosphorylation)
BN2458_PEG1500 [cheB] -| BN2458_PEG2018 [mcp] group (demethylation)
BN2458_PEG1499 [cheR] -> BN2458_PEG2018 [mcp] group (methylation)

## Genes
BN2458_PEG1498: HtrA protease/chaperone protein / Serine protease (Protease DO) [K04771; EC 3.4.21.107]
BN2458_PEG1129: Flagellin [K02406]
BN2458_PEG1235: Flagellin [K02406]
BN2458_PEG0160: RNA polymerase sigma factor for flagellar operon [K02405]
BN2458_PEG1574: Flagellar motor rotation protein MotA [K02556]
BN2458_PEG2107: Chromosomal replication initiator protein DnaA [K02313]
BN2458_PEG1063: D-alanyl-D-alanine dipeptidase [K08641; EC 3.4.13.22]
BN2458_PEG0646: C4-dicarboxylate transporter DcuB [K07792]
BN2458_PEG1762: Formate dehydrogenase-O, gamma subunit [K08350]
BN2458_PEG1310: Carbon storage regulator [K03563]
BN2458_PEG0620: Glutamine synthetase type I [K01915; EC 6.3.1.2]
BN2458_PEG1231: Flagellar sensory histidine kinase FlgS [K07710; EC 2.7.13.3]
BN2458_PEG0671: Putative two-component sensor histidine kinase [K10125; EC 2.7.13.3]
BN2458_PEG0097: RNA polymerase sigma-54 factor RpoN [K03092]
BN2458_PEG0807: Quinone-reactive Ni/Fe hydrogenase, cytochrome b subunit [K03620]
BN2458_PEG1499: Chemotaxis protein methyltransferase CheR [K00575; EC 2.1.1.80]
BN2458_PEG2018: FIG00712716: Hypothetical protein [K03406]
BN2458_PEG0170: Methyl-accepting chemotaxis protein [K03406]
BN2458_PEG0122: Methyl-accepting chemotaxis signal transduction protein [K03406]
BN2458_PEG0469: FIG00711100: Hypothetical protein [K03406]
BN2458_PEG0992: Methyl-accepting chemotaxis signal transduction protein [K03406]
BN2458_PEG1103: Methyl-accepting chemotaxis signal transduction protein [K03406]
BN2458_PEG1439: Methyl-accepting chemotaxis signal transduction protein [K03406]
BN2458_PEG1825: Positive regulator of CheA protein activity (CheW) [K03408]
BN2458_PEG1824: Signal transduction histidine kinase CheA [K03407; EC 2.7.13.3]
BN2458_PEG0298: Chemotaxis regulator-transmits chemoreceptor signals to flagelllar motor components CheY [K03413]
BN2458_PEG1500: Chemotaxis response regulator protein-glutamate methylesterase CheB [K03412; EC 3.1.1.61, 3.5.1.44]
BN2458_PEG1823: Chemotaxis protein CheV [K03415]
BN2458_PEG0303: Chemotaxis protein CheV [K03415]
BN2458_PEG1083: Chemotaxis protein CheV [K03415]
BN2458_PEG0998: TRAP-type C4-dicarboxylate transport system, periplasmic component [K11688]
BN2458_PEG1006: TRAP-type C4-dicarboxylate transport system, periplasmic component [K11688]
BN2458_PEG1014: TRAP-type C4-dicarboxylate transport system, periplasmic component [K11688]
BN2458_PEG0997: TRAP-type transport system, small permease component, predicted N-acetylneuraminate transporter [K11689]
BN2458_PEG1005: TRAP-type transport system, small permease component, predicted N-acetylneuraminate transporter [K11689]
BN2458_PEG1013: TRAP-type transport system, small permease component, predicted N-acetylneuraminate transporter [K11689]
BN2458_PEG0996: TRAP-type C4-dicarboxylate transport system, large permease component [K11690]
BN2458_PEG1004: TRAP-type C4-dicarboxylate transport system, large permease component [K11690]
BN2458_PEG1012: TRAP-type C4-dicarboxylate transport system, large permease component [K11690]
BN2458_PEG0087: Ubiquinol-cytochrome C reductase iron-sulfur subunit [K00411; EC 7.1.1.8]
BN2458_PEG0088: Ubiquinol--cytochrome c reductase, cytochrome B subunit [K00412]
BN2458_PEG0089: ubiquinol cytochrome C oxidoreductase, cytochrome C1 subunit [K00413]
BN2458_PEG0424: Cytochrome C553 (soluble cytochrome f) [K08738]
BN2458_PEG2004: Cytochrome c oxidase subunit CcoN [K00404; EC 7.1.1.9]
BN2458_PEG2003: Cytochrome c oxidase subunit CcoO [K00405]
BN2458_PEG2002: Cytochrome c oxidase subunit CcoQ [K00407]
BN2458_PEG2001: Cytochrome c oxidase subunit CcoP [K00406]
BN2458_PEG1385: Probable outer membrane component of multidrug efflux pump [K12340]
BN2458_PEG1142: Low molecular weight protein tyrosine phosphatase [K25307; EC 3.1.3.48]

This pathway is Two-component system - Helicobacter typhlonius.
KEGG pathway hty02020
Class: Environmental Information Processing > Signal transduction
